EMBL GEMs Sporolactobacillus nakayamae ATCC 700379: Vitamins and Cofactor Biosynthesis
Organism: Sporolactobacillus nakayamae ATCC 700379
3 reactions and 3 genes.
The model file names no subsystems; reactions are grouped by the subsystem or pathway that their identifiers have in BiGG, VMH, KEGG or MetaCyc, so a group may be only a fragment of its pathway.

- CoA + H2O -> 2 H+ + Pantetheine 4'-phosphate + Adenosine 3',5'-bisphosphate in the cytosol. Acyl Carrier Protein Synthase (EC 3.6.1.-), encoded by WP_093670198.1.
- D-4'-Phosphopantothenate + CTP + L-Cysteine -> N-((R)-4-Phosphopantothenoyl)-L-cysteine + CDP + H+ + Phosphate in the cytosol. Phosphopantothenate-cysteine ligase (EC 6.3.2.5), encoded by WP_093669635.1.
- 3 Menaquinone 8 + Protoporphyrinogen IX -> 3 Menaquinol 8 + Protoporphyrin in the cytosol. Protoporphyrinogen oxidase (anaerobic, menaquinone), encoded by WP_093674274.1.

Genes: WP_093670198.1, WP_093669635.1, WP_093674274.1